F511_43409 targets
Dorcoceras hygrometricum, PlantRegMap

Method: promoter scan with the factor's binding motif, no further support

Genes with the motif in their promoter (955):
F511_26060, F511_20514, F511_19295, F511_15748, F511_04000, F511_18239, F511_24027, F511_15781, F511_20155, F511_07674, F511_31405, F511_34848, F511_15347, F511_45674, F511_34230, F511_32870, F511_26374, F511_01763, F511_18529, F511_38353, F511_43887, F511_40996, F511_42847, F511_22290, F511_10451,
F511_41655, F511_01706, F511_33167, F511_07832, F511_41091, F511_06511, F511_37429, F511_15853, F511_42926, F511_39056, F511_30452, F511_07550, F511_39348, F511_38651, F511_23025, F511_09935, F511_15367, F511_24103, F511_14460, F511_21376, F511_18279, F511_32711, F511_13983, F511_26987, F511_45416,
F511_37459, F511_28907, F511_43009, F511_04528, F511_20968, F511_26887, F511_28864, F511_10236, F511_27227, F511_27441, F511_26761, F511_02078, F511_29209, F511_45465, F511_15136, F511_42745, F511_27271, F511_31679, F511_02456, F511_34942, F511_18869, F511_10913, F511_27064, F511_16533, F511_36844,
F511_31096, F511_42816, F511_15668, F511_46188, F511_13106, F511_28052, F511_29070, F511_42169, F511_16486, F511_02940, F511_22671, F511_46154, F511_45261, F511_09285, F511_28378, F511_02517, F511_35553, F511_35658, F511_30570, F511_17304, F511_06533, F511_23206, F511_37242, F511_45776, F511_23510,
F511_15688, F511_27026, F511_03184, F511_17892, F511_24121, F511_05235, F511_42066, F511_01994, F511_26544, F511_35602, F511_36818, F511_22516, F511_16084, F511_27089, F511_43604, F511_21293, F511_33842, F511_35773, F511_13784, F511_33316, F511_21932, F511_35618, F511_41200, F511_45828, F511_43123,
F511_43660, F511_01111, F511_25142, F511_02573, F511_07781, F511_44420, F511_08430, F511_41517, F511_41665, F511_45027, F511_33935, F511_22362, F511_12864, F511_44465, F511_25464, F511_37655, F511_00047, F511_34868, F511_27631, F511_03997, F511_28273, F511_36584, F511_41169, F511_20468, F511_17953,
F511_30001, F511_14527, F511_10172, F511_11037, F511_46697, F511_21978, F511_26603, F511_33835, F511_29158, F511_22570, F511_24769, F511_40032, F511_42057, F511_12810, F511_41233, F511_12288, F511_01077, F511_26994, F511_23963, F511_09283, F511_02152, F511_19229, F511_41330, F511_34621, F511_02658,
F511_12658, F511_03468, F511_33818, F511_42722, F511_22947, F511_19642, F511_16009, F511_13844, F511_15147, F511_22215, F511_21897, F511_12957, F511_38345, F511_33534, F511_17479, F511_07212, F511_13567, F511_28651, F511_29934, F511_11733, F511_30294, F511_31452, F511_09162, F511_39671, F511_30929,
F511_13403, F511_45611, F511_13629, F511_40284, F511_29221, F511_05614, F511_11030, F511_11562, F511_20365, F511_29865, F511_16479, F511_29838, F511_38681, F511_37997, F511_18743, F511_32789, F511_39072, F511_25081, F511_06447, F511_45328, F511_46515, F511_18428, F511_37049, F511_33838, F511_37660,
F511_31803, F511_40726, F511_03227, F511_30732, F511_16762, F511_42308, F511_30271, F511_37026, F511_05545, F511_37836, F511_34104, F511_08933, F511_08709, F511_18044, F511_30977, F511_15769, F511_27632, F511_10345, F511_10317, F511_28090, F511_18811, F511_02505, F511_44210, F511_32336, F511_37420,
F511_22951, F511_46440, F511_17276, F511_27424, F511_45086, F511_45037, F511_19294, F511_13105, F511_40056, F511_29611, F511_19211, F511_15526, F511_26633, F511_09236, F511_26387, F511_10695, F511_08136, F511_27047, F511_01018, F511_20098, F511_34612, F511_19789, F511_35400, F511_28549, F511_46298,
F511_45364, F511_24033, F511_37825, F511_29751, F511_12393, F511_00297, F511_33035, F511_33641, F511_40628, F511_18063, F511_14628, F511_05180, F511_15474, F511_34588, F511_07229, F511_39914, F511_10630, F511_33536, F511_39685, F511_40257, F511_15457, F511_42092, F511_44324, F511_16550, F511_34929,
F511_14945, F511_37783, F511_17021, F511_17348, F511_06227, F511_13515, F511_31105, F511_06914, F511_44095, F511_20073, F511_24649, F511_14715, F511_22860, F511_07083, F511_30135, F511_32510, F511_42424, F511_46418, F511_16751, F511_17391, F511_23940, F511_07454, F511_16272, F511_40841, F511_38309,
F511_31460, F511_13194, F511_12811, F511_41129, F511_34933, F511_32992, F511_41647, F511_39453, F511_07277, F511_16490, F511_01476, F511_40059, F511_45308, F511_32774, F511_20834, F511_00993, F511_40729, F511_03858, F511_35774, F511_00165, F511_17979, F511_24447, F511_09632, F511_28360, F511_07628,
F511_36234, F511_11431, F511_13113, F511_28878, F511_26601, F511_29440, F511_26634, F511_36355, F511_26682, F511_00185, F511_24422, F511_34034, F511_02429, F511_29787, F511_18096, F511_36327, F511_12225, F511_06679, F511_10100, F511_45189, F511_18008, F511_16149, F511_29606, F511_37572, F511_27028,
F511_39190, F511_29378, F511_33222, F511_27070, F511_43278, F511_33875, F511_01168, F511_23908, F511_44031, F511_46950, F511_06893, F511_08679, F511_03221, F511_13192, F511_44581, F511_33437, F511_16880, F511_13091, F511_38006, F511_31251, F511_23964, F511_43934, F511_35970, F511_01782, F511_14536,
F511_27390, F511_15470, F511_15697, F511_46480, F511_20185, F511_39647, F511_32126, F511_11721, F511_24414, F511_01790, F511_35725, F511_46901, F511_31855, F511_24145, F511_45205, F511_40146, F511_20609, F511_34706, F511_39343, F511_07764, F511_39137, F511_38696, F511_34065, F511_25077, F511_28373,
F511_22435, F511_24572, F511_39351, F511_44672, F511_21237, F511_18621, F511_44591, F511_37622, F511_12734, F511_24031, F511_19359, F511_36564, F511_06636, F511_19848, F511_25265, F511_30679, F511_42508, F511_18401, F511_10865, F511_03240, F511_23512, F511_03891, F511_08588, F511_10885, F511_42109,
F511_02804, F511_09484, F511_29267, F511_38496, F511_35197, F511_37167, F511_40235, F511_18527, F511_11859, F511_38662, F511_07927, F511_10271, F511_21356, F511_31410, F511_37387, F511_29499, F511_42223, F511_30256, F511_05645, F511_14295, F511_26065, F511_28799, F511_04640, F511_04986, F511_19829,
F511_20486, F511_18217, F511_02691, F511_43258, F511_44466, F511_45251, F511_06657, F511_37951, F511_18816, F511_36504, F511_25121, F511_35744, F511_26450, F511_24768, F511_17656, F511_33522, F511_29916, F511_46348, F511_45118, F511_39298, F511_35686, F511_39198, F511_22102, F511_24934, F511_31649,
F511_01403, F511_47178, F511_43049, F511_28584, F511_11842, F511_43092, F511_17742, F511_34121, F511_46900, F511_37225, F511_21150, F511_30651, F511_31814, F511_20982, F511_16757, F511_34397, F511_43225, F511_01055, F511_28393, F511_15030, F511_12010, F511_35505, F511_16820, F511_31804, F511_40856,
F511_28425, F511_17744, F511_38392, F511_41584, F511_03388, F511_28776, F511_35391, F511_43210, F511_17091, F511_30083, F511_02160, F511_25983, F511_18611, F511_07638, F511_41799, F511_45171, F511_33485, F511_32912, F511_21164, F511_07587, F511_16917, F511_30791, F511_44649, F511_17594, F511_14823,
F511_06790, F511_19771, F511_20479, F511_21845, F511_19380, F511_42706, F511_16878, F511_02652, F511_42436, F511_00040, F511_45427, F511_10366, F511_13277, F511_30326, F511_12223, F511_03219, F511_33494, F511_23899, F511_29662, F511_29966, F511_29630, F511_37804, F511_23698, F511_27136, F511_46767,
F511_42099, F511_14099, F511_25900, F511_22514, F511_31088, F511_43938, F511_28359, F511_16419, F511_07479, F511_44828, F511_26799, F511_16653, F511_32962, F511_38352, F511_23037, F511_03951, F511_36941, F511_42686, F511_27757, F511_27476, F511_38793, F511_16279, F511_09097, F511_41037, F511_40565,
F511_05708, F511_00518, F511_20175, F511_39534, F511_38425, F511_17888, F511_33860, F511_08063, F511_17952, F511_39872, F511_13205, F511_25917, F511_21107, F511_08666, F511_06000, F511_20040, F511_42575, F511_22279, F511_37066, F511_15590, F511_16365, F511_08804, F511_01133, F511_17379, F511_46275,
F511_23840, F511_07163, F511_15352, F511_19250, F511_24899, F511_02986, F511_21027, F511_20543, F511_23640, F511_19177, F511_43218, F511_44077, F511_40435, F511_22465, F511_24278, F511_24656, F511_09473, F511_25271, F511_05364, F511_26486, F511_29993, F511_09141, F511_11727, F511_39843, F511_11935,
F511_29781, F511_17277, F511_43224, F511_18936, F511_01163, F511_08880, F511_09444, F511_10591, F511_17621, F511_31507, F511_30751, F511_15045, F511_44875, F511_26218, F511_28888, F511_38293, F511_15608, F511_43177, F511_30240, F511_33547, F511_15658, F511_41898, F511_36046, F511_17532, F511_01677,
F511_43837, F511_00476, F511_37174, F511_28616, F511_39601, F511_46537, F511_22216, F511_00328, F511_38015, F511_06832, F511_06008, F511_45045, F511_19543, F511_23230, F511_28677, F511_07221, F511_36263, F511_14286, F511_19761, F511_21313, F511_22314, F511_36594, F511_16892, F511_46967, F511_03534,
F511_03575, F511_33266, F511_41296, F511_21885, F511_24372, F511_36926, F511_41403, F511_02795, F511_39825, F511_46223, F511_30443, F511_03274, F511_21634, F511_33927, F511_01673, F511_36908, F511_10175, F511_38567, F511_45066, F511_36343, F511_45267, F511_27968, F511_45004, F511_19155, F511_43479,
F511_31564, F511_09820, F511_21927, F511_27927, F511_25294, F511_22771, F511_09743, F511_36746, F511_41696, F511_18333, F511_01426, F511_27988, F511_37544, F511_37305, F511_36323, F511_02151, F511_12713, F511_16480, F511_46018, F511_32654, F511_32594, F511_45565, F511_30809, F511_40206, F511_10195,
F511_18604, F511_08318, F511_23987, F511_43549, F511_24931, F511_30064, F511_30224, F511_31681, F511_17548, F511_28879, F511_46473, F511_15125, F511_04999, F511_07500, F511_29003, F511_27404, F511_46485, F511_23232, F511_39297, F511_30106, F511_29164, F511_05880, F511_29902, F511_01164, F511_35544,
F511_08667, F511_15097, F511_20455, F511_27995, F511_30726, F511_03141, F511_13171, F511_36427, F511_23355, F511_40670, F511_16050, F511_27470, F511_17961, F511_21951, F511_45944, F511_29559, F511_21762, F511_08224, F511_45365, F511_07929, F511_25180, F511_27520, F511_39295, F511_45554, F511_09293,
F511_36697, F511_26326, F511_34249, F511_31827, F511_15747, F511_18363, F511_23549, F511_38210, F511_41288, F511_12303, F511_33531, F511_01469, F511_21836, F511_45595, F511_15844, F511_32914, F511_24415, F511_38347, F511_28020, F511_27592, F511_27784, F511_17079, F511_24052, F511_46006, F511_39367,
F511_33404, F511_45397, F511_24057, F511_14121, F511_15318, F511_30781, F511_22044, F511_43231, F511_46124, F511_20687, F511_06246, F511_00734, F511_24820, F511_33920, F511_30119, F511_04734, F511_27197, F511_08589, F511_03930, F511_44584, F511_23367, F511_02663, F511_03567, F511_21120, F511_45867,
F511_09128, F511_06948, F511_32029, F511_46078, F511_28311, F511_17694, F511_18695, F511_01365, F511_09354, F511_11003, F511_42014, F511_36492, F511_11024, F511_03946, F511_19030, F511_30896, F511_05653, F511_18580, F511_47275, F511_15493, F511_26219, F511_27126, F511_43324, F511_30137, F511_30930,
F511_18848, F511_35874, F511_37383, F511_46121, F511_08351, F511_39569, F511_02701, F511_26251, F511_39669, F511_44186, F511_11966, F511_18704, F511_35070, F511_32900, F511_31562, F511_37648, F511_09153, F511_16532, F511_38497, F511_31001, F511_13008, F511_15476, F511_19615, F511_19208, F511_04194,
F511_29125, F511_42265, F511_14083, F511_44850, F511_13223, F511_23837, F511_21868, F511_22469, F511_21346, F511_07569, F511_37113, F511_32746, F511_30768, F511_44070, F511_12958, F511_46897, F511_25288, F511_45250, F511_36071, F511_00726, F511_43317, F511_39574, F511_11923, F511_26632, F511_31293,
F511_17775, F511_19484, F511_17913, F511_02511, F511_09137, F511_09818, F511_33024, F511_30456, F511_16842, F511_41379, F511_35403, F511_39870, F511_10809, F511_23768, F511_30331, F511_13774, F511_07826, F511_19525, F511_39215, F511_23682, F511_37335, F511_27952, F511_26979, F511_30830, F511_06716,
F511_43693, F511_41931, F511_00577, F511_32775, F511_30837
